D-Amino acid metabolism - Methylacidiphilum kamchatkense
KEGG pathway mkc00470
Organism: Methylacidiphilum kamchatkense (Prokaryotes > Bacteria > Verrucomicrobiota > Methylacidiphilum)
Projected from a reference pathway through KEGG orthologs, so not all of it need apply to this organism.
Class: Metabolism > Metabolism of other amino acids

Reactions
- D-Arginine => 5-Guanidino-2-oxopentanoate. D-Arginine + Acceptor + H2O <=> 5-Guanidino-2-oxopentanoate + Ammonia + Reduced acceptor (R11018, EC 1.4.99.6). Catalysed by D-arginine dehydrogenase: kam1_525.
- L-Alanine <=> D-Alanine (R00401, EC 5.1.1.1). Catalysed by alanine racemase: kam1_71.
- D-Alanine => D-Alanyl-D-alanine. ATP + 2 D-Alanine <=> ADP + Orthophosphate + D-Alanyl-D-alanine (R01150, EC 6.3.2.4). Catalysed by D-alanine-D-alanine ligase: kam1_1423.
- D-Glutamine => D-Glutamate. D-Glutamine + H2O <=> D-Glutamate + Ammonia (R01579, EC 3.5.1.2). Catalysed by phosphoribosylformylglycinamidine synthase subunit PurQ / glutaminase: kam1_109.
- LL-2,6-Diaminoheptanedioate <=> meso-2,6-Diaminoheptanedioate (R02735, EC 5.1.1.7). Catalysed by diaminopimelate epimerase: kam1_394.
- meso-2,6-Diaminoheptanedioate => L-Lysine. meso-2,6-Diaminoheptanedioate <=> L-Lysine + CO2 (R00451, EC 4.1.1.20). Catalysed by diaminopimelate decarboxylase: kam1_1085.
